A KEGG organism pathway
Organism: Clostridium gelidum (Prokaryotes > Bacteria > Clostridia > Clostridium)
Projected from a reference pathway through KEGG orthologs, so not all of it need apply to this organism.

Interactions and regulation (reference wiring, genes placed by orthology)
* Vancomycin is linked to psyc5s11_39770 [vanSB] (relation type not given).
* psyc5s11_39770 [vanSB] activates psyc5s11_09000 [vanRC]/psyc5s11_15280 [vanRC] by phosphorylation.
* psyc5s11_09000 [vanRC]/psyc5s11_15280 [vanRC] induces expression of psyc5s11_11580 [vanY]/psyc5s11_18110 [vanY].

Genes
* psyc5s11_39770: two-component sensor histidine kinase [K18345; EC 2.7.13.3]
* psyc5s11_09000: DNA-binding response regulator [K18349]
* psyc5s11_15280: DNA-binding response regulator [K18349]
* ddl (psyc5s11_08860): D-alanine--D-alanine ligase [K01921; EC 6.3.2.4]
* alr1 (psyc5s11_14390): alanine racemase 1 [K01775; EC 5.1.1.1]
* alr (psyc5s11_35000): alanine racemase [K01775; EC 5.1.1.1]
* murF (psyc5s11_30860): UDP-N-acetylmuramoyl-tripeptide--D-alanyl-D-alanine ligase [K01929; EC 6.3.2.10]
* mraY2 (psyc5s11_30850): phospho-N-acetylmuramoyl-pentapeptide-transferase [K01000; EC 2.7.8.13]
* murG (psyc5s11_47230): UDP-N-acetylglucosamine--N-acetylmuramyl-(pentapeptide) pyrophosphoryl-undecaprenol N-acetylglucosamine transferase [K02563; EC 2.4.1.227]
* psyc5s11_11580: D-alanyl-D-alanine carboxypeptidase [K07260; EC 3.4.17.14]
* psyc5s11_18110: D-alanyl-D-alanine carboxypeptidase [K07260; EC 3.4.17.14]

Name of this pathway: Vancomycin resistance - Clostridium gelidum
KEGG pathway cgel01502
Class: Human Diseases > Drug resistance: antimicrobial

Vancomycin (VCM) is a glycopeptide antibiotic agent that inhibits the synthesis of peptidolgycan in the production of bacterial cell walls. It is active in most Gram-positive bacteria and acts by binding to the D-Ala-D-Ala C-terminus of pentapeptide, thus blocking the addition of subunits to the peptidoglycan backbone. The resistance to VCM was first described among enterococci in the late 1980s in Europe. Subsequently, vancomycin-resistant enteococci (VRE) have been observed in many countries. The genes encoding resistance are carried on plasmids that can tranfer themselves from cell to cell and on tranponsons that can jump from plamids to the chromosome. Up to now, at least six resistance operon types are characterized, namely VanA, VanB, VanC, VanD, VanE and VanG. The VanA and VanB operons are detected on plasmids or in the chromosome, whereas the rest are found in the chromosome. In addition, Streptomyces, which is non-pathogenic, non-glycopeptide-producing actinomycete, also shows high-level resistance to VCM. In Streptomyces, novel genes (vanK and vanJ) are characterized with no counterparts found in the resistance clusters of pathogenic bacteria. The expression of vancomycin resistance pathway is induced by the VanS-VanR two component system, and D-Ala-D-Lac or D-Ala-D-Ser dipsipeptides are formed in place of D-Ala-D-Ala dipeptide. Thus, VCM cannot bind to pentadepsipeptide[D-Lac] or pentadepsipeptide[D-Ser]. The D-Ala-D-Lac variation shows high levels of resistance to VCM, especially in VanA type, wheras the D-Ala-D-Ser variation shows low levels of resistance. The modified pepidoglycan can interact with cross-linking enzymes (PBPs), thus cell wall is successfully formed.
